MapMan bin: Cell wall organisation > cellulose > cellulose synthase complex (CSC) > microtubule-dependent CSC insertion > regulatory protein (CSI)
Species: Zoysia japonica ssp. nagirizaki
Database: MapMan bin assignment (PLAZA 5.0)
Identifier: 21.1.1.4.2
Parent bin: Cell wall organisation > cellulose > cellulose synthase complex (CSC) > microtubule-dependent CSC insertion

Genes assigned to this bin (3):
- Zjn_sc00143.1.g00880.1.sm.mkhc
- Zjn_sc00031.1.g02760.1.sm.mkhc
- Zjn_sc00049.1.g04290.1.sm.mkhc
